Organism: Vigna angularis
Source: PlantRegMap
Method: promoter motif matches that lie in conserved elements or pass the FunTFBS conservation filter

Targets with a functional binding site (FunTFBS) (33):
Vang0002ss01320, Vang0010ss01510, Vang0021ss01190, Vang0021ss02270, Vang0032ss01890, Vang0069ss01200, Vang0082s00210, Vang01g00170, Vang01g01390, Vang01g15990, Vang01g19370, Vang0279s00080, Vang02g02470, Vang02g04350, Vang0313s00220, Vang0378s00150, Vang03g01000, Vang03g01600, Vang03g04320, Vang03g08650, Vang04g03120, Vang04g10540, Vang05g09180, Vang06g09690, Vang06g22960,
Vang06g24930, Vang0710s00020, Vang0771s00090, Vang07g01060, Vang07g04540, Vang08g06700, Vang10g04880, Vang11g17200

Targets with a motif in a conserved element (36):
Vang0228s00010, Vang11g07710, Vang06g15810, Vang02g03590, Vang11g01000, Vang01g02340, Vang04g14370, Vang0076s00020, Vang0273s00040, Vang11g16490, Vang0010ss01550, Vang06g12240, Vang11g13500, Vang0010ss03180, Vang06g15720, Vang0071ss00420, Vang06g14470, Vang04g13910, Vang0272s00080, Vang06g19910, Vang0013ss01100, Vang03g02140, Vang06g06750, Vang0775s00030, Vang0057s00090,
Vang11g09150, Vang01g18350, Vang02g01380, Vang03g06550, Vang03g03940, Vang04g17100, Vang05g08960, Vang0021ss01060, Vang10g00380, Vang0021ss00390, Vang0010ss02910

Regulon: Vang01g17410 targets
